# Bacterial secretion system - Muriicola soli
KEGG pathway mur03070
Organism: Muriicola soli (Prokaryotes > Bacteria > Bacteroidota > Muriicola)
The steps and any description are KEGG's general ones. This genome's genes are matched to them by orthology.
Class: Environmental Information Processing > Membrane transport

[Genes]
* EQY75_00100: TolC family protein [K12340]
* EQY75_01410: TolC family protein [K12340]
* EQY75_10810: TolC family protein [K12340]
* EQY75_09645: protein translocase subunit SecDF [K12257]
* secE (EQY75_02715): preprotein translocase subunit SecE [K03073]
* secG (EQY75_10900): preprotein translocase subunit SecG [K03075]
* secY (EQY75_10075): preprotein translocase subunit SecY [K03076]
* yajC (EQY75_09105): preprotein translocase subunit YajC [K03210]
* yidC (EQY75_03795): membrane protein insertase YidC [K03217]
* secA (EQY75_03555): preprotein translocase subunit SecA [K03070; EC 7.4.2.8]
* ftsY (EQY75_03005): signal recognition particle-docking protein FtsY [K03110]
* EQY75_09960: signal recognition particle protein [K03106; EC 3.6.5.4]
* EQY75_02295: twin-arginine translocase TatA/TatE family subunit [K03116]
* tatA (EQY75_13110): twin-arginine translocase TatA/TatE family subunit [K03116]
* EQY75_06115: type VI secretion system tube protein Hcp [K11903]
